Organism: Mus musculus (translated from human by orthology)
Evidence: text mining, prediction, high-throughput screens or automatic expansion of pathway diagrams; not curated as such by hand

Text-mined or predicted regulation:
Transcription factors without a cited paper, each regulates transcription of [this gene product]: Adnp, Mbd3, Zfp273, Zfp457, Zfp58, Zfp595, Zfp708, Zfp738, Zfp85, Znf728 [ReMap, DoRothEA confidence D]; Cebpa, Ctcf, Egr1, Esr1, Foxa1, Foxp1, Gata3, Mitf, Stat1, Tfap2c [PAZAR, DoRothEA confidence D]

Target: Rasal1
Identifier: Q9Z268
Protein name: RasGAP-activating-like protein 1